A KEGG organism pathway
Organism: Kwoniella dendrophila (Eukaryotes > Fungi > Basidiomycetes > Tremellomycetes)
Projected from a reference pathway through KEGG orthologs, so not all of it need apply to this organism.

Reactions
2-Oxo-3-hydroxy-4-phosphobutanoate <=> O-Phospho-4-hydroxy-L-threonine. O-Phospho-4-hydroxy-L-threonine + 2-Oxoglutarate <=> 2-Oxo-3-hydroxy-4-phosphobutanoate + L-Glutamate (R05085, EC 2.6.1.52). Catalysed by phosphoserine aminotransferase: L201_002977 (91093648).
Pyridoxine phosphate => Pyridoxal phosphate. Pyridoxine phosphate + Oxygen <=> Hydrogen peroxide + Pyridoxal phosphate (R00278, EC 1.4.3.5). Catalysed by pyridoxamine 5'-phosphate oxidase: L201_001657 (91092329), L201_002517 (91093189).
D-Ribose 5-phosphate + D-Glyceraldehyde 3-phosphate + L-Glutamine => Pyridoxal phosphate. D-Ribose 5-phosphate + D-Glyceraldehyde 3-phosphate + L-Glutamine <=> Pyridoxal phosphate + L-Glutamate + 3 H2O + Orthophosphate (R10089, EC 4.3.3.6). Catalysed by pyridoxal 5'-phosphate synthase pdxS subunit: L201_000719 (91091391); pyridoxal 5'-phosphate synthase pdxT subunit: L201_000800 (91091472).
O-Phospho-4-hydroxy-L-threonine => 4-Hydroxy-L-threonine. O-Phospho-4-hydroxy-L-threonine + H2O <=> 4-Hydroxy-L-threonine + Orthophosphate (R05086, EC 4.2.3.1). Catalysed by threonine synthase: L201_000132 (91090804).
Pyridoxine <=> Pyridoxal. Pyridoxine + NADP+ <=> Pyridoxal + NADPH + H+ (R01708, EC 1.1.1.65). Catalysed by pyridoxine 4-dehydrogenase: L201_004010 (91094680).
Pyridoxal => Pyridoxal phosphate. ATP + Pyridoxal <=> ADP + Pyridoxal phosphate (R00174, EC 2.7.1.35). Catalysed by pyridoxine kinase: L201_004103 (91094773).
Pyridoxal phosphate => Pyridoxal. Pyridoxal phosphate + H2O <=> Pyridoxal + Orthophosphate (R00173, EC 3.1.3.74). Catalysed by pyridoxal phosphate phosphatase PHOSPHO2: L201_006714 (91097383).
Pyridoxine <=> Pyridoxal. Pyridoxine + Oxygen <=> Pyridoxal + Hydrogen peroxide (R01711, EC 1.4.3.5). Catalysed by pyridoxamine 5'-phosphate oxidase: L201_001657, L201_002517.
Pyridoxine => Pyridoxine phosphate. ATP + Pyridoxine <=> ADP + Pyridoxine phosphate (R01909, EC 2.7.1.35). Catalysed by pyridoxine kinase: L201_004103.
Pyridoxine phosphate => Pyridoxine. Pyridoxine + Orthophosphate <=> Pyridoxine phosphate + H2O (R01911, EC 3.1.3.74). Catalysed by pyridoxal phosphate phosphatase PHOSPHO2: L201_006714.
Pyridoxamine phosphate => Pyridoxal phosphate. Pyridoxamine phosphate + H2O + Oxygen <=> Pyridoxal phosphate + Ammonia + Hydrogen peroxide (R00277, EC 1.4.3.5). Catalysed by pyridoxamine 5'-phosphate oxidase: L201_001657, L201_002517.
Pyridoxamine <=> Pyridoxal. Pyridoxamine + H2O + Oxygen <=> Pyridoxal + Ammonia + Hydrogen peroxide (R01710, EC 1.4.3.5). Catalysed by pyridoxamine 5'-phosphate oxidase: L201_001657, L201_002517.
Pyridoxamine => Pyridoxamine phosphate. ATP + Pyridoxamine <=> ADP + Pyridoxamine phosphate (R02493, EC 2.7.1.35). Catalysed by pyridoxine kinase: L201_004103.
Pyridoxamine phosphate => Pyridoxamine. Pyridoxamine + Orthophosphate <=> Pyridoxamine phosphate + H2O (R02494, EC 3.1.3.74). Catalysed by pyridoxal phosphate phosphatase PHOSPHO2: L201_006714.

Name of this pathway: Vitamin B6 metabolism - Kwoniella dendrophila
KEGG pathway kep00750
Class: Metabolism > Metabolism of cofactors and vitamins

Modules complete in this genome
Pyridoxal phosphate biosynthesis, R5P + glyceraldehyde-3P + glutamine => pyridoxal-P (M00916)
